# Methane metabolism - Boudabousia tangfeifanii
KEGG pathway avu00680
Organism: Boudabousia tangfeifanii (Prokaryotes > Bacteria > Actinomycetota > Boudabousia)
Derived from the reference map by orthology, which does not show that the pathway is active here.
Class: Metabolism > Energy metabolism

Methane is metabolized principally by methanotrophs and methanogens in the global carbon cycle. Methanotrophs consume methane as the only source of carbon, while methanogens produce methane as a metabolic byproduct. Methylotrophs, which are microorganisms that can obtain energy for growth by oxidizing one-carbon compounds, such as methanol and methane, are situated between methanotrophs and methanogens. Methanogens can obtain energy for growth by converting a limited number of substrates to methane under anaerobic conditions. Three types of methanogenic pathways are known: CO2 to methane, methanol to methane, and acetate to methane. Methanogens use 2-mercaptoethanesulfonate (CoM; coenzyme M) as the terminal methyl carrier in methanogenesis and have four enzymes for CoM biosynthesis. Coenzyme B-Coenzyme M heterodisulfide reductase (Hdr), requiring for the final reaction steps of methanogenic pathway, is divided into two types: cytoplasmic HdrABC in most methanogens and membrane-bound HdrED in Methanosarcina species. In methanotrophs and methyltrophs methane is oxidized to form formaldehyde, which is at the diverging point for further oxidation to CO2 for energy source and assimilation for biosynthesis. There are three pathways that convert formaldehyde to C2 or C3 compounds: serine pathway, ribulose monophosphate pathway, and xylulose monophosphate pathway. The first two pathways are found in prokaryotes and the third is found in yeast. As a special case of methylotrophs, various amines can be used as carbon sources in trimethylamine metabolism.

## Reactions
  Glycine => L-Serine. 5,10-Methylenetetrahydrofolate + Glycine + H2O <=> Tetrahydrofolate + L-Serine (R00945, EC 2.1.2.1). Catalysed by glycine hydroxymethyltransferase: BK816_06650.
  2-Phospho-D-glycerate <=> Phosphoenolpyruvate. 2-Phospho-D-glycerate <=> Phosphoenolpyruvate + H2O (R00658, EC 4.2.1.11). Catalysed by enolase 1/2/3: BK816_06365.
  Oxaloacetate => (S)-Malate. (S)-Malate + NAD+ <=> Oxaloacetate + NADH + H+ (R00342, EC 1.1.1.37). Catalysed by malate dehydrogenase: BK816_06670.
  Acetate <=> Acetyl phosphate. ATP + Acetate <=> ADP + Acetyl phosphate (R00315, EC 2.7.2.1). Catalysed by acetate kinase: BK816_06505.
  (2R)-3-Sulfolactate => 3-Sulfopyruvate. (2R)-3-Sulfolactate + NAD+ <=> 3-Sulfopyruvate + NADH + H+ (R07136, EC 1.1.1.37). Catalysed by malate dehydrogenase: BK816_06670.
  Glycerone phosphate <=> D-Fructose 1,6-bisphosphate. D-Fructose 1,6-bisphosphate <=> Glycerone phosphate + D-Glyceraldehyde 3-phosphate (R01068, EC 4.1.2.13). Catalysed by fructose-bisphosphate aldolase, class II: BK816_04990, BK816_07355.
  L-Serine => 5,10-Methylenetetrahydromethanopterin. L-Serine + 5,6,7,8-Tetrahydromethanopterin <=> 5,10-Methylenetetrahydromethanopterin + Glycine + H2O (R09099, EC 2.1.2.1). Catalysed by glycine hydroxymethyltransferase: BK816_06650.
  2-Phospho-D-glycerate <=> 3-Phospho-D-glycerate (R01518, EC 5.4.2.11). Catalysed by 2,3-bisphosphoglycerate-dependent phosphoglycerate mutase: BK816_07950, BK816_08385.

## Compounds on the reference map, across all species
CO2; Pyruvate; Acetyl-CoA; Acetate; Oxaloacetate; Glycine; Glyoxylate; Formate; L-Serine; Formaldehyde; Phosphoenolpyruvate; L-Tyrosine; D-Fructose 6-phosphate; Tetrahydrofolate; Glycerone phosphate; D-Glyceraldehyde 3-phosphate; Methanol; 5,10-Methylenetetrahydrofolate; (S)-Malate; Hydroxypyruvate; Glycerone; 3-Phospho-D-glycerate; D-Ribulose 5-phosphate; Methylamine; Acetyl phosphate; D-Xylulose 5-phosphate; CO; D-Glycerate; 2-Oxoadipate; D-Fructose 1,6-bisphosphate; Tyramine; Dimethylamine; Trimethylamine; Sulfoacetaldehyde; 2-Phospho-D-glycerate; Methanofuran; Coenzyme F420; Formylmethanofuran; O-Phospho-L-serine; S-Formylglutathione; N-Methyl-L-glutamate; Reduced coenzyme F420; Trimethylamine N-oxide; 5,6,7,8-Tetrahydromethanopterin; 5-Formyl-5,6,7,8-tetrahydromethanopterin; Methane; 3-Phosphonooxypyruvate; Coenzyme M; 2-(Methylthio)ethanesulfonate; 5,10-Methenyltetrahydromethanopterin; L-Malyl-CoA; 5,10-Methylenetetrahydromethanopterin; 5-Methyl-5,6,7,8-tetrahydromethanopterin; Coenzyme B; 5-Amino-6-(1-D-ribitylamino)uracil; Coenzyme M 7-mercaptoheptanoylthreonine-phosphate heterodisulfide; 3-Sulfopyruvate; D-arabino-Hex-3-ulose 6-phosphate; (2R)-O-Phospho-3-sulfolactate; (2R)-3-Sulfolactate; S-(Hydroxymethyl)glutathione; (R)-(Homo)2-citrate; 2-Oxopimelate; 2-Oxosuberate; 7-Oxoheptanoic acid; 7-Mercaptoheptanoic acid; 7-Mercaptoheptanoylthreonine; (-)-threo-Iso(homo)2-citrate; (R)-(Homo)3-citrate; (-)-threo-Iso(homo)3-citrate; 5-Methyl-H4SPT; Tetrahydrosarcinapterin; Coenzyme F420-3; Coenzyme F420-1; Coenzyme F420-0; 7,8-Didemethyl-8-hydroxy-5-deazariboflavin; (2S)-Lactyl-2-diphospho-5'-guanosine; (2S)-2-Phospholactate; cis-(Homo)2-aconitate; cis-(Homo)3-aconitate; gamma-Glutamyltyramine; (5-Formylfuran-3-yl)methyl phosphate; [5-(Aminomethyl)furan-3-yl]methyl phosphate; [5-(Aminomethyl)furan-3-yl]methyl diphosphate; (4-{4-[2-(gamma-L-Glutamylamino)ethyl]phenoxymethyl}furan-2-yl)methanamine; 5-Amino-5-(4-hydroxybenzyl)-6-(D-ribitylimino)-5,6-dihydrouracil; Dehydro coenzyme F420-0; Enolpyruvoyl-2-diphospho-5'-guanosine

## Related pathways
  Glycolysis / Gluconeogenesis; Pentose phosphate pathway; Glycine, serine and threonine metabolism; Lysine biosynthesis; Glyoxylate and dicarboxylate metabolism; Other carbon fixation pathways; Riboflavin metabolism; Folate biosynthesis; Nitrogen metabolism; Sulfur metabolism
